Organism: Physcomitrium patens
Source: MapMan bin assignment (PLAZA 5.0)

Subgroup 1 (3):
Pp3c1_2450, LOC112276307, Pp3c1_2460

N-acetylglucosamine transferase (2):
LOC112282429, LOC112283569

MapMan bin: Protein modification > glycosylation > O-linked glycosylation > serine/threonine O-linked glycosylation
Identifier: 18.1.2.2
Parent bin: Protein modification > glycosylation > O-linked glycosylation
Child terms with annotated genes: Protein modification > glycosylation > O-linked glycosylation > serine/threonine O-linked glycosylation > O-fucosyltransferase (SPY) (3); Protein modification > glycosylation > O-linked glycosylation > serine/threonine O-linked glycosylation > N-acetylglucosamine transferase (SEC) (2)
